Sphingolipid metabolism in Chordeiles acutipennis

Class: Lipid metabolism. Proteins placed by automatic annotation (unreviewed entries).

Member: sphingomyelin phosphodiesterase (EC 3.1.4.12). Genes: Smpd3 (CHOACU_R03392, A0A7L0TVT1)
  a sphingomyelin + H2O = phosphocholine + an N-acylsphing-4-enine + H(+) [RHEA:19253]
  an N-(acyl)-sphingosylphosphocholine + H2O = an N-acyl-sphingoid base + phosphocholine + H(+) [RHEA:45300]
  1-O-octadecyl-sn-glycero-3-phosphocholine + H2O = 1-O-octadecyl-sn-glycerol + phosphocholine + H(+) [RHEA:39923]
  a sphingosylphosphocholine + H2O = a sphingoid base + phosphocholine + H(+) [RHEA:45296]
  1-hexadecanoyl-sn-glycero-3-phosphocholine + H2O = 1-hexadecanoyl-sn-glycerol + phosphocholine + H(+) [RHEA:41119]
  N-(hexadecanoyl)-sphing-4-enine-1-phosphocholine + H2O = N-hexadecanoylsphing-4-enine + phosphocholine + H(+) [RHEA:45644]
  N-(tetracosanoyl)-sphing-4-enine-1-phosphocholine + H2O = N-tetracosanoyl-sphing-4-enine + phosphocholine + H(+) [RHEA:45324]
  N-(15Z-tetracosenoyl)sphing-4-enine-1-phosphocholine + H2O = N-(15Z-tetracosenoyl)-sphing-4-enine + phosphocholine + H(+) [RHEA:45320]
Member: ceramidase (EC 3.5.1.23). Genes: Acer1 (CHOACU_R10085, A0A7L0UKD2), Acer3 (CHOACU_R07441, A0A7L0UKZ1)
  an N-acylsphing-4-enine + H2O = sphing-4-enine + a fatty acid [RHEA:20856]
  N-(9Z-octadecenoyl)-sphing-4-enine + H2O = sphing-4-enine + (9Z)-octadecenoate [RHEA:41299]
  an N-acylsphinganine + H2O = sphinganine + a fatty acid [RHEA:33551]
Member. Genes: Cers6 (CHOACU_R03261, A0A7L0TRX6), Cers3 (CHOACU_R14219, A0A7L0U1V8), Cers1 (CHOACU_R09189, A0A7L0U9T8), Cers5 (CHOACU_R11283, A0A7L0UF49), Cers2 (CHOACU_R13556, A0A7L0UFS9), Cers4_1 (CHOACU_R03971, A0A7L0UI41), Cers4_0 (CHOACU_R03968, A0A7L0UL32)
  sphinganine + octadecanoyl-CoA = N-(octadecanoyl)-sphinganine + CoA + H(+) [RHEA:36547]
Member. Genes: Ugcg (CHOACU_R07291, A0A7L0UBP2)
  N-(9Z-octadecenoyl)-sphing-4-enine + UDP-alpha-D-xylose = beta-D-xylosyl-(1<->1')-N-(9Z-octadecenoyl)-sphing-4-enine + UDP + H(+) [RHEA:70247]
  UDP-alpha-D-xylose + an N-acylsphing-4-enine = a beta-D-xylosyl-(1<->1')-N-acylsphing-4-enine + UDP + H(+) [RHEA:70243]
Other members. Genes: Sptssb_0 (CHOACU_R00731, A0A7L0U9P2), Sptssb_1 (CHOACU_R04069, A0A7L0U9Q3)
